Pathway: Phenylalanine, tyrosine and tryptophan biosynthesis - Trichormus variabilis
KEGG pathway ava00400
Organism: Trichormus variabilis (Prokaryotes > Bacteria > Cyanobacteriota > Trichormus)
Genes are placed on KEGG's reference pathway by orthology. The organism may not use every step.
Class: Metabolism > Amino acid metabolism

Tryptophan biosynthesis, chorismate => tryptophan (module M00023, complete in this genome):
Step 1: Chorismate => Anthranilate. Chorismate + Ammonia <=> Anthranilate + Pyruvate + H2O (R00985, EC 4.1.3.27). Catalysed by anthranilate synthase component I: Ava_4721; anthranilate synthase component II: Ava_2780; anthranilate synthase: Ava_4890. Alternatively: Chorismate + L-Glutamine <=> Anthranilate + Pyruvate + L-Glutamate (R00986, EC 4.1.3.27). Catalysed by anthranilate synthase component I: Ava_4721; anthranilate synthase component II: Ava_2780; anthranilate synthase: Ava_4890.
Step 2: Anthranilate <=> N-(5-Phospho-D-ribosyl)anthranilate. N-(5-Phospho-D-ribosyl)anthranilate + Diphosphate <=> Anthranilate + 5-Phospho-alpha-D-ribose 1-diphosphate (R01073, EC 2.4.2.18). Catalysed by anthranilate phosphoribosyltransferase: Ava_4408.
Step 3: N-(5-Phospho-D-ribosyl)anthranilate <=> 1-(2-Carboxyphenylamino)-1-deoxy-D-ribulose 5-phosphate (R03509, EC 5.3.1.24). Catalysed by phosphoribosylanthranilate isomerase: Ava_2538.
Step 4: 1-(2-Carboxyphenylamino)-1-deoxy-D-ribulose 5-phosphate <=> Indoleglycerol phosphate. 1-(2-Carboxyphenylamino)-1-deoxy-D-ribulose 5-phosphate <=> Indoleglycerol phosphate + CO2 + H2O (R03508, EC 4.1.1.48). Catalysed by indole-3-glycerol phosphate synthase: Ava_4892, Ava_1926.
Step 5: Indoleglycerol phosphate <=> L-Tryptophan. L-Serine + Indoleglycerol phosphate <=> L-Tryptophan + D-Glyceraldehyde 3-phosphate + H2O (R02722, EC 4.2.1.20). Catalysed by tryptophan synthase alpha chain: Ava_2082; tryptophan synthase beta chain: Ava_1911.

Shikimate pathway, phosphoenolpyruvate + erythrose-4P => chorismate (module M00022, partly present):
Step 1: Phosphoenolpyruvate + D-Erythrose 4-phosphate => 2-Dehydro-3-deoxy-D-arabino-heptonate 7-phosphate. Phosphoenolpyruvate + D-Erythrose 4-phosphate + H2O <=> 2-Dehydro-3-deoxy-D-arabino-heptonate 7-phosphate + Orthophosphate (R01826, EC 2.5.1.54). Catalysed by 3-deoxy-7-phosphoheptulonate synthase: Ava_0334; 3-deoxy-7-phosphoheptulonate synthase: Ava_0861, Ava_3980, Ava_4649.
Step 2: 2-Dehydro-3-deoxy-D-arabino-heptonate 7-phosphate => 3-Dehydroquinate. 2-Dehydro-3-deoxy-D-arabino-heptonate 7-phosphate <=> 3-Dehydroquinate + Orthophosphate (R03083, EC 4.2.3.4). Catalysed by 3-dehydroquinate synthase: Ava_4386.
Step 3: 3-Dehydroquinate <=> 3-Dehydroshikimate. 3-Dehydroquinate <=> 3-Dehydroshikimate + H2O (R03084, EC 4.2.1.10). Catalysed by 3-dehydroquinate dehydratase II: Ava_0032.
Step 4: 3-Dehydroshikimate <=> Shikimate. Reaction R02413. No gene is listed for this step.
Step 5: Shikimate => Shikimate 3-phosphate. ATP + Shikimate <=> ADP + Shikimate 3-phosphate (R02412, EC 2.7.1.71). Catalysed by shikimate kinase: Ava_0553.
Step 6: Shikimate 3-phosphate <=> 5-O-(1-Carboxyvinyl)-3-phosphoshikimate. Phosphoenolpyruvate + Shikimate 3-phosphate <=> Orthophosphate + 5-O-(1-Carboxyvinyl)-3-phosphoshikimate (R03460, EC 2.5.1.19). Catalysed by 3-phosphoshikimate 1-carboxyvinyltransferase: Ava_2259.
Step 7: 5-O-(1-Carboxyvinyl)-3-phosphoshikimate => Chorismate. 5-O-(1-Carboxyvinyl)-3-phosphoshikimate <=> Chorismate + Orthophosphate (R01714, EC 4.2.3.5). Catalysed by chorismate synthase: Ava_0589.

Phenylalanine biosynthesis, chorismate => phenylpyruvate => phenylalanine (module M00024, partly present):
Step 1: Chorismate <=> Prephenate (R01715, EC 5.4.99.5). Catalysed by chorismate mutase: Ava_1690.
Step 2: Prephenate => Phenylpyruvate. Prephenate <=> Phenylpyruvate + H2O + CO2 (R01373, EC 4.2.1.51). Catalysed by prephenate dehydratase: Ava_1284.
Step 3: Phenylpyruvate <=> L-Phenylalanine. L-Phenylalanine + 2-Oxoglutarate <=> Phenylpyruvate + L-Glutamate (R00694, EC 2.6.1.1, 2.6.1.9). Catalysed by aspartate aminotransferase: Ava_2127; histidinol-phosphate aminotransferase: Ava_4334, Ava_2242.

Further reactions:
  3-(4-Hydroxyphenyl)pyruvate <=> L-Tyrosine. L-Tyrosine + 2-Oxoglutarate <=> 3-(4-Hydroxyphenyl)pyruvate + L-Glutamate (R00734, EC 2.6.1.1, 2.6.1.9). Catalysed by aspartate aminotransferase: Ava_2127; histidinol-phosphate aminotransferase: Ava_4334, Ava_2242.
  L-Arogenate => L-Tyrosine. L-Arogenate + NADP+ <=> L-Tyrosine + CO2 + NADPH + H+ (R00733, EC 1.3.1.78). Catalysed by arogenate dehydrogenase (NADP+): Ava_4397.
  L-Arogenate => L-Phenylalanine. L-Arogenate <=> L-Phenylalanine + H2O + CO2 (R00691, EC 4.2.1.51). Catalysed by prephenate dehydratase: Ava_1284.
  Indoleglycerol phosphate <=> Indole. Indoleglycerol phosphate <=> Indole + D-Glyceraldehyde 3-phosphate (R02340, EC 4.2.1.20). Catalysed by tryptophan synthase alpha chain: Ava_2082; tryptophan synthase beta chain: Ava_1911.
  Indole => L-Tryptophan. L-Serine + Indole <=> L-Tryptophan + H2O (R00674, EC 4.2.1.20). Catalysed by tryptophan synthase alpha chain: Ava_2082; tryptophan synthase beta chain: Ava_1911.

Modules complete in this genome:
  Tryptophan biosynthesis, chorismate => tryptophan (M00023)
